Menaquinone biosynthesis in Alteromonas aestuariivivens

Class: Quinol/quinone metabolism. Proteins placed by automatic annotation (unreviewed entries).

Sub-pathway: menaquinol from 1,4-dihydroxy-2-naphthoate
Step 2 of 2: demethylmenaquinone methyltransferase (EC 2.1.1.163); 2-methoxy-6-polyprenyl-1,4-benzoquinol methylase (EC 2.1.1.201). Genes: ubiE (DXV75_15170, A0A3D8M358)
  a 2-demethylmenaquinol + S-adenosyl-L-methionine = a menaquinol + S-adenosyl-L-homocysteine + H(+) [RHEA:42640]
  a 2-methoxy-6-(all-trans-polyprenyl)benzene-1,4-diol + S-adenosyl-L-methionine = a 5-methoxy-2-methyl-3-(all-trans-polyprenyl)benzene-1,4-diol + S-adenosyl-L-homocysteine + H(+) [RHEA:28286]
